Methionine and cysteine metabolism in Prevotellaceae bacterium Marseille P2826
Subsystem of AGORA2 Prevotellaceae bacterium Marseille P2826, a genome-scale metabolic model of Prevotellaceae bacterium Marseille P2826, version 2.01. It holds 16 reactions and 15 genes.
Reactions are grouped by the subsystem they have in other AGORA2 strains.

1. S-adenosylhomocysteine nucleosidase reversible (AHCYSNS_r), EC 3.2.2.9
   S-Adenosyl-L-homocysteine + H2O <=> Adenine + S-Ribosyl-L-homocysteine  (cytoplasm)
   Genes: BQ2633_RS07155

2. S-ribosylhomocysteine cleavage enzyme (RHCCE), EC 4.4.1.21
   S-Ribosyl-L-homocysteine => 4,5-dihydroxy-2,3-pentanedione + L-homocysteine  (cytoplasm)
   Genes: BQ2633_RS07160

3. O-Acetyl-L-homoserine acetate-lyase (AHSERL3), EC 2.5.1.49
   O-Acetyl-L-homoserine + Reduced thioredoxin + thiosulfate(2-) <=> Acetate + H+ + L-homocysteine + Sulfite + Oxidized thioredoxin  (cytoplasm)
   Genes: BQ2633_RS10325

4. cysteine synthase (Thiosulfate) (CYSS3r), EC 2.5.1.47
   O-Acetyl-L-serine + Reduced thioredoxin + thiosulfate(2-) <=> Acetate + L-cysteine + H+ + Sulfite + Oxidized thioredoxin  (cytoplasm)
   Genes: BQ2633_RS07810

5. Cysteine Transaminase (CYSTA), EC 2.6.1.1, 2.6.1.3
   2-Oxoglutarate + L-cysteine <=> L-glutamate + 3-mercaptopyruvate  (cytoplasm)
   Genes: BQ2633_RS00970 or BQ2633_RS09375

6. O-succinylhomoserine lyase (L-cysteine) (SHSL1), EC 2.5.1.48
   L-cysteine + O-Succinyl-L-homoserine => L-cystathionine + H+ + Succinate  (cytoplasm)
   Genes: BQ2633_RS10325

7. cystathionine b-lyase (CYSTL), EC 4.4.1.8
   L-cystathionine + H2O => L-homocysteine + Ammonium + Pyruvate  (cytoplasm)
   Genes: BQ2633_RS08110

8. L-methionine-S-oxide reductase, reversible (METSOXR1r), EC 1.8.4.13, 1.8.4.14
   L-Methionine Sulfoxide + Reduced thioredoxin <=> H2O + L-methionine + Oxidized thioredoxin  (cytoplasm)
   Genes: BQ2633_RS06955

9. Methionine Adenosyltransferase (METAT), EC 2.5.1.6
   ATP + H2O + L-methionine => S-Adenosyl-L-methionine + phosphate + Diphosphate  (cytoplasm)
   Genes: BQ2633_RS05530

10. O-acetylhomoserine (thiol)-lyase (AHSERL2), EC 2.5.1.49
   O-Acetyl-L-homoserine + Hydrogen sulfide => Acetate + H+ + L-homocysteine  (cytoplasm)
   Genes: BQ2633_RS10325

11. homoserine O-succinyltransferase (HSST), EC 2.3.1.46
   L-homoserine + Succinyl-CoA => CoA + O-Succinyl-L-homoserine  (cytoplasm)
   Genes: BQ2633_RS02855

12. O-succinylhomoserine lyase (H2S), irreversible (SHSL2), EC 4.2.99.9
   Hydrogen sulfide + O-Succinyl-L-homoserine => H+ + L-homocysteine + Succinate  (cytoplasm)
   Genes: BQ2633_RS10325

13. RE3009C
   Phosphoadenosine phosphosulfate + Reduced thioredoxin => 2 H+ + adenosine 3,5-bismonophosphate(4-) + Sulfite + Oxidized thioredoxin  (cytoplasm)
   Genes: BQ2633_RS00920 or BQ2633_RS09095 or BQ2633_RS06400

14. Serine acetyltransferase (EC 2.3.1.30) (SERATi)
   Acetyl-CoA + L-serine => O-Acetyl-L-serine + CoA  (cytoplasm)
   Genes: BQ2633_RS07815

15. cysteine synthase (CYSS), EC 2.5.1.47
   O-Acetyl-L-serine + Hydrogen sulfide => Acetate + L-cysteine + H+  (cytoplasm)
   Genes: BQ2633_RS07810

16. L-Serine Ammonia-Lyase Ec:4.3.1.17 (r0060)
   L-serine => Ammonium + Pyruvate  (cytoplasm)
   Genes: BQ2633_RS01940 and BQ2633_RS01940

Genes: BQ2633_RS07155, BQ2633_RS10325, BQ2633_RS07810, BQ2633_RS00970, BQ2633_RS09375, BQ2633_RS08110, BQ2633_RS02855, BQ2633_RS05530, BQ2633_RS06955, BQ2633_RS00920, BQ2633_RS09095, BQ2633_RS06400, BQ2633_RS07160, BQ2633_RS07815, BQ2633_RS01940